MapMan bin: External stimuli response > multi-stress
Species: Oropetium thomaeum
Database: MapMan bin assignment (PLAZA 5.0)
Identifier: 26.12
Parent bin: External stimuli response
Child terms with annotated genes: External stimuli response > multi-stress > regulatory protein (TSPO) (1)

External stimuli response > multi-stress > regulatory protein (TSPO) (1):
Ot_Chr5_g02956
